L-cysteine biosynthesis in Brevundimonas basaltis

Class: Amino-acid biosynthesis. Proteins placed by automatic annotation (unreviewed entries).

Sub-pathway: L-cysteine from L-serine
Step 1 of 2: serine O-acetyltransferase (EC 2.3.1.30). Genes: HNQ67_000229 (A0A7W8HVK2)
  L-serine + acetyl-CoA = O-acetyl-L-serine + CoA [RHEA:24560]
